UDP-N-acetyl-alpha-D-glucosamine biosynthesis in Halarcobacter anaerophilus

Class: Nucleotide-sugar biosynthesis. Proteins placed by automatic annotation (unreviewed entries).

Sub-pathway: UDP-N-acetyl-alpha-D-glucosamine from N-acetyl-alpha-D-glucosamine 1-phosphate
Step 1 of 1: UDP-N-acetylglucosamine diphosphorylase (EC 2.7.7.23); glucosamine-1-phosphate N-acetyltransferase (EC 2.3.1.157). Genes: glmU (CRV06_10680, A0A4Q0Y1W9)
  N-acetyl-alpha-D-glucosamine 1-phosphate + UTP + H(+) = UDP-N-acetyl-alpha-D-glucosamine + diphosphate [RHEA:13509]
  alpha-D-glucosamine 1-phosphate + acetyl-CoA = N-acetyl-alpha-D-glucosamine 1-phosphate + CoA + H(+) [RHEA:13725]
